RNA biosynthesis > RNA polymerase II-dependent transcription > transcription initiation > TFIIh basal transcription factor complex > core module > component RAD3/XPD
Arabidopsis thaliana, MapMan bin assignment (PLAZA 5.0)

Identifier: 15.3.3.5.1.1
Parent bin: RNA biosynthesis > RNA polymerase II-dependent transcription > transcription initiation > TFIIh basal transcription factor complex > core module

Genes assigned to this bin (1):
- UVH6 (RAD3-like DNA-binding helicase protein)
